Organism: Tarenaya hassleriana
Source: MapMan bin assignment (PLAZA 5.0)

Genes assigned to this bin (1):
- THA.LOC104812484

MapMan bin: RNA processing > organelle machinery > RNA modification > C-to-U RNA editing > PPR-type RNA editing factor activities > RNA editing factor (ECB2/VAC1)
Identifier: 16.11.3.3.4.42
Parent bin: RNA processing > organelle machinery > RNA modification > C-to-U RNA editing > PPR-type RNA editing factor activities
